Proteasomal Pup-dependent pathway in Streptomyces gardneri

Class: Protein degradation. Proteins placed by automatic annotation (unreviewed entries).

Other members. Genes: prcA (SGA01_50910, A0A4Y3RNY9), pup (SGA01_50930, A0A4Y3RR14), prcB (SGA01_50920, A0A4Y3RRM4), pafA (SGA01_50880, A0A4Y3RRY0)
